Glutathione metabolism in Actinidia chinensis var. chinensis

Class: Sulfur metabolism. Proteins placed by automatic annotation (unreviewed entries).

Member: glutathione gamma-glutamate hydrolase (EC 3.4.19.13); gamma-glutamyltransferase (EC 2.3.2.2). Genes: CEY00_Acc13039 (A0A2R6QUX9)
  glutathione + H2O = L-cysteinylglycine + L-glutamate [RHEA:28807]
  an S-substituted glutathione + H2O = an S-substituted L-cysteinylglycine + L-glutamate [RHEA:59468]
  an N-terminal (5-L-glutamyl)-[peptide] + an alpha-amino acid = 5-L-glutamyl amino acid + an N-terminal L-alpha-aminoacyl-[peptide] [RHEA:23904]
Member: glutathione gamma-glutamate hydrolase (EC 3.4.19.13); gamma-glutamyltransferase (EC 2.3.2.2). Genes: CEY00_Acc23302 (A0A2R6Q517)
  an S-substituted glutathione + H2O = an S-substituted L-cysteinylglycine + L-glutamate [RHEA:59468]
  glutathione + H2O = L-cysteinylglycine + L-glutamate [RHEA:28807]
  an N-terminal (5-L-glutamyl)-[peptide] + an alpha-amino acid = 5-L-glutamyl amino acid + an N-terminal L-alpha-aminoacyl-[peptide] [RHEA:23904]
